Butanoate metabolism in Thermoleophilum album ATCC 35263
Subsystem of EMBL GEMs Thermoleophilum album ATCC 35263, a genome-scale metabolic model of Thermoleophilum album ATCC 35263. It holds 3 reactions and 2 genes.
The model file names no subsystems; reactions are grouped by the subsystem or pathway that their identifiers have in BiGG, VMH, KEGG or MetaCyc, so a group may be only a fragment of its pathway.

1. Acetoin dehydrogenase, EC 1.1.1.303
   NAD+ + R Acetoin → H+ + NADH + Diacetyl  (cytosol)
   Genes: WP_093115196.1

2. Acetoin dehydrogenase
   NADP+ + R Acetoin → H+ + NADPH + Diacetyl  (cytosol)
   Genes: WP_093115196.1

3. HCO3 equilibration reaction, EC 4.2.1.1
   CO2 + H2O ⇌ H+ + Bicarbonate  (cytosol)
   Genes: WP_093117043.1 (can also be spontaneous)